Organism: Hydrogenophaga borbori. Proteins placed by automatic annotation (unreviewed entries).

Sub-pathway: UDP-alpha-D-glucuronate from UDP-alpha-D-glucose
Step 1 of 1: UDP-glucose 6-dehydrogenase (EC 1.1.1.22). Genes: DY262_01060 (A0A372EP95)
  UDP-alpha-D-glucose + 2 NAD(+) + H2O = UDP-alpha-D-glucuronate + 2 NADH + 3 H(+) [RHEA:23596]

Pathway: UDP-alpha-D-glucuronate biosynthesis (nucleotide-sugar biosynthesis) in Hydrogenophaga borbori.
